Organism: Sphaerisporangium siamense. Proteins placed by automatic annotation (unreviewed entries).

Member: pyridoxal 5'-phosphate synthase (glutamine hydrolyzing) (EC 4.3.3.6). Genes: pdxS (BJ982_004829, A0A7W7GBW7)
  aldehydo-D-ribose 5-phosphate + D-glyceraldehyde 3-phosphate + L-glutamine = pyridoxal 5'-phosphate + L-glutamate + phosphate + 3 H2O + H(+) [RHEA:31507]
Member: pyridoxal 5'-phosphate synthase (glutamine hydrolyzing) (EC 4.3.3.6); glutaminase (EC 3.5.1.2). Genes: pdxT (BJ982_004831, A0A7W7DAI5)
  aldehydo-D-ribose 5-phosphate + D-glyceraldehyde 3-phosphate + L-glutamine = pyridoxal 5'-phosphate + L-glutamate + phosphate + 3 H2O + H(+) [RHEA:31507]
  L-glutamine + H2O = L-glutamate + NH4(+) [RHEA:15889]

Pathway: pyridoxal 5'-phosphate biosynthesis (cofactor biosynthesis) in Sphaerisporangium siamense.
